Organism: Sinorhizobium mexicanum. Proteins placed by automatic annotation (unreviewed entries).

Sub-pathway: glycine from L-serine
Step 1 of 1: glycine hydroxymethyltransferase (EC 2.1.2.1). Genes: glyA (FKV68_06490, A0A859QJ80)
  (6R)-5,10-methylene-5,6,7,8-tetrahydrofolate + glycine + H2O = (6S)-5,6,7,8-tetrahydrofolate + L-serine [RHEA:15481]

Pathway: glycine biosynthesis (amino-acid biosynthesis) in Sinorhizobium mexicanum.
